L-methionine biosynthesis via salvage pathway in Fusarium albosuccineum

Class: Amino-acid biosynthesis. Proteins placed by automatic annotation (unreviewed entries).

Sub-pathway: S-methyl-5-thio-alpha-D-ribose 1-phosphate from S-methyl-5'-thioadenosine (phosphorylase route)
Step 1 of 1: S-methyl-5'-thioadenosine phosphorylase (EC 2.4.2.28). Genes: FALBO_4318 (A0A8H4PKU7)
  S-methyl-5'-thioadenosine + phosphate = 5-(methylsulfanyl)-alpha-D-ribose 1-phosphate + adenine [RHEA:11852]

Sub-pathway: L-methionine from S-methyl-5-thio-alpha-D-ribose 1-phosphate
Step 1 of 6: S-methyl-5-thioribose-1-phosphate isomerase (EC 5.3.1.23). Genes: MRI1 (FALBO_15702, A0A8H4KPL3)
  5-(methylsulfanyl)-alpha-D-ribose 1-phosphate = 5-(methylsulfanyl)-D-ribulose 1-phosphate [RHEA:19989]
Step 2 of 6: methylthioribulose 1-phosphate dehydratase (EC 4.2.1.109). Genes: MDE1 (FALBO_3335, A0A8H4LLQ4)
  5-(methylsulfanyl)-D-ribulose 1-phosphate = 5-methylsulfanyl-2,3-dioxopentyl phosphate + H2O [RHEA:15549]
Step 3 of 6: acireductone synthase (EC 3.1.3.77). Genes: UTR4 (FALBO_805, A0A8H4LN20)
  5-methylsulfanyl-2,3-dioxopentyl phosphate + H2O = 1,2-dihydroxy-5-(methylsulfanyl)pent-1-en-3-one + phosphate [RHEA:21700]
Step 5 of 6: acireductone dioxygenase (Fe(2+)-requiring) (EC 1.13.11.54); acireductone dioxygenase (Ni(2+)-requiring) (EC 1.13.11.53). Genes: ADI1 (FALBO_5551, A0A8H4LDU8)
  1,2-dihydroxy-5-(methylsulfanyl)pent-1-en-3-one + O2 = 4-methylsulfanyl-2-oxobutanoate + formate + 2 H(+) [RHEA:24504]
  1,2-dihydroxy-5-(methylsulfanyl)pent-1-en-3-one + O2 = 3-(methylsulfanyl)propanoate + CO + formate + 2 H(+) [RHEA:14161]
